Organism: Psychrobacillus insolitus. Proteins placed by automatic annotation (unreviewed entries).

Sub-pathway: adenosylcobalamin from cob(II)yrinate a,c-diamide
Step 2 of 7: corrinoid adenosyltransferase (EC 2.5.1.17). Genes: C7437_102318 (A0A2W7MI79)
  2 cob(II)yrinate a,c diamide + reduced [electron-transfer flavoprotein] + 2 ATP = 2 adenosylcob(III)yrinate a,c-diamide + 2 triphosphate + oxidized [electron-transfer flavoprotein] + 3 H(+) [RHEA:11528]
  2 cob(II)alamin + reduced [electron-transfer flavoprotein] + 2 ATP = 2 adenosylcob(III)alamin + 2 triphosphate + oxidized [electron-transfer flavoprotein] + 3 H(+) [RHEA:28671]
Step 5 of 7: adenosylcobinamide-phosphate guanylyltransferase (EC 2.7.7.62); adenosylcobinamide kinase (EC 2.7.1.156). Genes: C7437_102313 (A0A2W7MHC9)
  adenosylcob(III)inamide phosphate + GTP + H(+) = adenosylcob(III)inamide-GDP + diphosphate [RHEA:22712]
  adenosylcob(III)inamide + GTP = adenosylcob(III)inamide phosphate + GDP + H(+) [RHEA:15765]
  adenosylcob(III)inamide + ATP = adenosylcob(III)inamide phosphate + ADP + H(+) [RHEA:15769]
Step 7 of 7: adenosylcobinamide-GDP ribazoletransferase (EC 2.7.8.26). Genes: cobS (C7437_102315, A0A2W7MH31)
  alpha-ribazole + adenosylcob(III)inamide-GDP = adenosylcob(III)alamin + GMP + H(+) [RHEA:16049]
  alpha-ribazole 5'-phosphate + adenosylcob(III)inamide-GDP = adenosylcob(III)alamin 5'-phosphate + GMP + H(+) [RHEA:23560]

Not placed at a step:
Other members. Genes: cobD (C7437_102311, A0A2W7N3E6), C7437_102317 (A0A2W7N7D7), cobQ (C7437_102314, A0A2W7PDW4)

Pathway: adenosylcobalamin biosynthesis (cofactor biosynthesis) in Psychrobacillus insolitus.
